Pathway: Mismatch repair - Plasmodium knowlesi
KEGG pathway pkn03430
Organism: Plasmodium knowlesi (Eukaryotes > Protists > Alveolates > Apicomplexans)
Derived from the reference map by orthology, which does not show that the pathway is active here.
Class: Genetic Information Processing > Replication and repair

[Genes]
PKNH_1019000 (7321280): ATP-dependent DNA helicase UvrD, putative [K03657; EC 5.6.2.4]
PKNH_1024800 (7321096): single-stranded DNA-binding protein, putative [K03111]
PKNH_0210900 (7318676): mismatch repair protein pms1-like protein [K10858]
PKNH_0915500 (7320741): DNA mismatch repair protein MLH, putative [K08734]
PKNH_1028100 (7321130): DNA mismatch repair protein MSH6, putative [K08737]
PKNH_0105200 (7318553): DNA mismatch repair protein MSH2, putative [K08735]
PKNH_1331200 (7322729): DNA mismatch repair protein, Msh2p-like protein [K08735]
PKNH_0401300 (7319129): replication factor C subunit 1, putative [K10754]
PKNH_0402900 (7319142): replication factor C subunit 2, putative [K10755]
PKNH_0511000 (7319342): replication factor C subunit 4, putative [K10755]
PKNH_1214600 (7322324): replication factor C subunit 4, putative [K10755]
PKNH_1461000 (7323603): replication factor C subunit 4, putative [K10755]
PKNH_0908800 (7320673): replication factor C subunit 5, putative [K10756]
PKNH_1218300 (7322003): replication factor C subunit 3, putative [K10756]
PKNH_1109400 (7321776): proliferating cell nuclear antigen 1, putative [K04802]
PKNH_1446000 (7323743): proliferating cell nuclear antigen 2, putative [K04802]
PKNH_0320400 (7318750): exonuclease I, putative [K10746; EC 3.1.-.-]
PKNH_0307700 (7318904): replication protein A1, large subunit, putative [K07466]
PKNH_1240200 (7322055): replication factor A protein 3, putative [K10740]
PKNH_0601200 (7319803): DNA polymerase delta catalytic subunit, putative [K02327; EC 2.7.7.7]
PKNH_0834700 (7320312): DNA polymerase delta small subunit, putative [K02328]
PKNH_1404300 (7323359): DNA ligase I, putative [K10747; EC 6.5.1.1, 6.5.1.6, 6.5.1.7]
